D-alanine biosynthesis in Aquitalea magnusonii

Class: Amino-acid biosynthesis. Proteins placed by automatic annotation (unreviewed entries).

Sub-pathway: D-alanine from L-alanine
Step 1 of 1: alanine racemase (EC 5.1.1.1). Genes: DFR38_13613 (A0A318IVF1), DFR38_106111 (A0A318JME8), DLM_0105 (A0A3G9G6R9), DLM_2650 (A0A3G9GIZ9)
  L-alanine = D-alanine [RHEA:20249]
